# Streptomycin biosynthesis - Azoarcus sp. DD4
KEGG pathway azr00521
Organism: Azoarcus sp. DD4 (Prokaryotes > Bacteria > Betaproteobacteria > Azoarcus)
The steps and any description are KEGG's general ones. This genome's genes are matched to them by orthology.
Class: Metabolism > Biosynthesis of other secondary metabolites

Streptomycin is an aminocyclitol-aminoglycoside antibiotic produced by Streptomyces griseus. Streptomycin consists of aminocyclitol (streptidine), 6-deoxyhexose (streptose), and N-methyl-L-glucosamine moieties, which are formed by independent biosynthetic pathways. All of the moieties are derived from D-glucose. The streptidine moiety is synthesized via myo-inositol, which is then oxidized at C-1 and transaminated to give scyllo-inosamine. After phosphorylation, the compound is transamidinated by arginine. The same procedure is repeated at the C-3 position. The streptose moiety is made from D-glucose via a dTDP-glucose pathway. The exact biosynthetic route for the N-methyl-L-glucosamine moiety is unknown, though the biosynthetic gene cluster have been proposed.

dTDP-L-Rha biosynthesis, Glc-1P => dTDP-L-Rha (module M00793, complete in this genome)
Step 1: D-Glucose 1-phosphate => dTDP-glucose. dTTP + D-Glucose 1-phosphate <=> Diphosphate + dTDP-glucose (R02328, EC 2.7.7.24). Catalysed by glucose-1-phosphate thymidylyltransferase: rfbA (CJ010_12335).
Step 2: dTDP-glucose => dTDP-4-oxo-6-deoxy-D-glucose. dTDP-glucose <=> dTDP-4-oxo-6-deoxy-D-glucose + H2O (R06513, EC 4.2.1.46). Catalysed by dTDP-glucose 4,6-dehydratase: rfbB (CJ010_12345).
Step 3: dTDP-4-oxo-6-deoxy-D-glucose <=> dTDP-4-dehydro-beta-L-rhamnose (R06514, EC 5.1.3.13). Catalysed by dTDP-4-dehydrorhamnose 3,5-epimerase: rfbC (CJ010_12330).
Step 4: dTDP-4-dehydro-beta-L-rhamnose => dTDP-L-rhamnose. dTDP-L-rhamnose + NADP+ <=> dTDP-4-dehydro-beta-L-rhamnose + NADPH + H+ (R02777, EC 1.1.1.133). Catalysed by dTDP-4-dehydrorhamnose reductase: CJ010_12340.

Further reactions
D-Glucose 1-phosphate <=> D-Glucose 6-phosphate (R08639, EC 5.4.2.2). Catalysed by phosphomannomutase / phosphoglucomutase: CJ010_17480.
1D-myo-Inositol 3-phosphate => myo-Inositol. 1D-myo-Inositol 3-phosphate + H2O <=> myo-Inositol + Orthophosphate (R01187, EC 3.1.3.25). Catalysed by myo-inositol-1(or 4)-monophosphatase: CJ010_13120, CJ010_17755.
D-Glucose => D-Glucose 6-phosphate. ATP + D-Glucose <=> ADP + D-Glucose 6-phosphate (R00299, EC 2.7.1.2). Catalysed by glucokinase: CJ010_12055, CJ010_12065.

Compounds on the reference map, across all species
D-Glucose; D-Glucose 6-phosphate; D-Glucose 1-phosphate; myo-Inositol; Streptomycin; dTDP-4-dehydro-beta-L-rhamnose; 2,4,6/3,5-Pentahydroxycyclohexanone; dTDP-glucose; Streptidine 6-phosphate; Streptomycin 6-phosphate; 1-Amino-1-deoxy-scyllo-inositol; Dihydrostreptomycin 6-phosphate; 1-Amino-1-deoxy-scyllo-inositol 4-phosphate; 1-Guanidino-1-deoxy-scyllo-inositol 4-phosphate; 1D-1-Guanidino-3-amino-1,3-dideoxy-scyllo-inositol; dTDP-L-rhamnose; dTDP-L-dihydrostreptose; 1D-myo-Inositol 3-phosphate; 1-Guanidino-1-deoxy-scyllo-inositol; 1D-1-Guanidino-1-deoxy-3-dehydro-scyllo-inositol; O-(1->4)-alpha-L-Dihydrostreptosyl-streptidine 6-phosphate; NDP-N-methyl-L-glucosamine; N1-Amidinostreptamine 6-phosphate; dTDP-4-oxo-6-deoxy-D-glucose

Modules complete in this genome
dTDP-L-Rha biosynthesis, Glc-1P => dTDP-L-Rha (M00793)

Drugs
Streptomycin (INN)

Related pathways
Polyketide sugar unit biosynthesis
